Organism: Blastopirellula retiformator. Proteins placed by automatic annotation (unreviewed entries).

Sub-pathway: L-ectoine from L-aspartate 4-semialdehyde
Step 1 of 3: diaminobutyrate--2-oxoglutarate transaminase (EC 2.6.1.76). Genes: ectB (Enr8_22970, A0A5C5VB15)
  L-2,4-diaminobutanoate + 2-oxoglutarate = L-aspartate 4-semialdehyde + L-glutamate [RHEA:11160]
Step 2 of 3: diaminobutyrate acetyltransferase (EC 2.3.1.178). Genes: ectA (Enr8_22980, A0A5C5VA93)
  L-2,4-diaminobutanoate + acetyl-CoA = (2S)-4-acetamido-2-aminobutanoate + CoA + H(+) [RHEA:16901]
Step 3 of 3: ectoine synthase (EC 4.2.1.108). Genes: ectC (Enr8_22960, A0A5C5V9B5)
  (2S)-4-acetamido-2-aminobutanoate = L-ectoine + H2O [RHEA:17281]

Pathway: ectoine biosynthesis (amine and polyamine biosynthesis) in Blastopirellula retiformator.
